A KEGG organism pathway
Organism: Photobacterium gaetbulicola (Prokaryotes > Bacteria > other Gammaproteobacteria > Photobacterium)
Genes are placed on KEGG's reference pathway by orthology. The organism may not use every step.

[Reaction sequence 1]
Step 1: Tetrahydrofolate <=> 5,10-Methylenetetrahydrofolate. 5,10-Methylenetetrahydrofolate + Glycine + H2O <=> Tetrahydrofolate + L-Serine (R00945, EC 2.1.2.1). Catalysed by glycine hydroxymethyltransferase: H744_1c0724, H744_2c3036.
Step 2: 5,10-Methylenetetrahydrofolate <=> 5,10-Methenyltetrahydrofolate. 5,10-Methylenetetrahydrofolate + NADP+ <=> 5,10-Methenyltetrahydrofolate + NADPH (R01220, EC 1.5.1.5). Catalysed by methylenetetrahydrofolate dehydrogenase (NADP+) / methenyltetrahydrofolate cyclohydrolase: H744_2c2166, H744_2c2781.
Step 3: 5,10-Methenyltetrahydrofolate <=> 10-Formyltetrahydrofolate. 5,10-Methenyltetrahydrofolate + H2O <=> 10-Formyltetrahydrofolate + H+ (R01655, EC 3.5.4.9). Catalysed by methylenetetrahydrofolate dehydrogenase (NADP+) / methenyltetrahydrofolate cyclohydrolase: H744_2c2166, H744_2c2781.
Step 4: 10-Formyltetrahydrofolate <=> Tetrahydrofolate. Tetrahydrofolate + Formate + ATP <=> ADP + Orthophosphate + 10-Formyltetrahydrofolate (R00943, EC 6.3.4.3). Catalysed by formate--tetrahydrofolate ligase: H744_2c1086.

[Reaction sequence 2 (genes listed for only part of it)]
Step 1: L-Methionine => S-Adenosyl-L-methionine. Orthophosphate + Diphosphate + S-Adenosyl-L-methionine <=> ATP + L-Methionine + H2O (R00177, EC 2.5.1.6). Catalysed by S-adenosylmethionine synthetase: H744_2c0782.
Step 2: S-Adenosyl-L-methionine => S-Adenosyl-L-homocysteine. Reaction R04858. No gene is listed for this step.
Step 3: S-Adenosyl-L-homocysteine => L-Homocysteine. S-Adenosyl-L-homocysteine + H2O <=> Adenosine + L-Homocysteine (R00192, EC 3.13.2.1). Catalysed by adenosylhomocysteinase: H744_1c1750, H744_2c0259.
Step 4: L-Serine + L-Homocysteine => L-Cystathionine. Reaction R01290. No gene is listed for this step.

[Further reactions]
  5-Methyltetrahydrofolate <=> Tetrahydrofolate. 5-Methyltetrahydrofolate + L-Homocysteine <=> Tetrahydrofolate + L-Methionine (R00946, EC 2.1.1.13). Catalysed by 5-methyltetrahydrofolate--homocysteine methyltransferase: H744_2c0625.
  Tetrahydrofolate <=> 5,10-Methylenetetrahydrofolate. [Protein]-S8-aminomethyldihydrolipoyllysine + Tetrahydrofolate <=> Dihydrolipoylprotein + 5,10-Methylenetetrahydrofolate + Ammonia (R04125, EC 2.1.2.10). Catalysed by glycine cleavage system T protein (aminomethyltransferase): H744_1c0726.
  5,10-Methylenetetrahydrofolate <=> Dihydrofolate. dUMP + 5,10-Methylenetetrahydrofolate <=> Dihydrofolate + dTMP (R02101, EC 2.1.1.45). Catalysed by thymidylate synthase: H744_2c3210.
  Dihydrofolate <=> Tetrahydrofolate. Tetrahydrofolate + NAD+ <=> Dihydrofolate + NADH + H+ (R00936, EC 1.5.1.3). Catalysed by dihydrofolate reductase: H744_2c3377.
  Dihydrofolate <=> Tetrahydrofolate. Tetrahydrofolate + NADP+ <=> Dihydrofolate + NADPH + H+ (R00939, EC 1.5.1.3). Catalysed by dihydrofolate reductase: H744_2c3377.
  5,10-Methylenetetrahydrofolate => 5-Methyltetrahydrofolate. 5-Methyltetrahydrofolate + NAD+ <=> 5,10-Methylenetetrahydrofolate + NADH + H+ (R07168, EC 1.5.1.54). Catalysed by methylenetetrahydrofolate reductase (NADH): H744_2c0522.
  5,10-Methenyltetrahydrofolate => Folinic acid. Folinic acid <=> 5,10-Methenyltetrahydrofolate + H2O (R02300, EC 2.1.2.10). Catalysed by glycine cleavage system T protein (aminomethyltransferase): H744_1c0726.
  Folinic acid => 5,10-Methenyltetrahydrofolate. ATP + Folinic acid + H+ <=> ADP + Orthophosphate + 5,10-Methenyltetrahydrofolate (R02301, EC 6.3.3.2). Catalysed by 5-formyltetrahydrofolate cyclo-ligase: H744_2c0795.
  5,10-Methenyltetrahydrofolate => Tetrahydrofolate. 5'-Phosphoribosylglycinamide + 5,10-Methenyltetrahydrofolate + H2O <=> 5'-Phosphoribosyl-N-formylglycinamide + Tetrahydrofolate (R04326, EC 2.1.2.2). Catalysed by phosphoribosylglycinamide formyltransferase 1: H744_2c0979.
  10-Formyltetrahydrofolate => Tetrahydrofolate. 10-Formyltetrahydrofolate + H2O <=> Formate + Tetrahydrofolate (R00944, EC 3.5.1.10). Catalysed by formyltetrahydrofolate deformylase: H744_2c1272.
  10-Formyltetrahydrofolate <=> Tetrahydrofolate. 10-Formyltetrahydrofolate + 5'-Phosphoribosylglycinamide <=> Tetrahydrofolate + 5'-Phosphoribosyl-N-formylglycinamide (R04325, EC 2.1.2.2). Catalysed by phosphoribosylglycinamide formyltransferase 1: H744_2c0979.
  10-Formyltetrahydrofolate <=> Tetrahydrofolate. 10-Formyltetrahydrofolate + 1-(5'-Phosphoribosyl)-5-amino-4-imidazolecarboxamide <=> Tetrahydrofolate + 1-(5'-Phosphoribosyl)-5-formamido-4-imidazolecarboxamide (R04560, EC 2.1.2.3). Catalysed by phosphoribosylaminoimidazolecarboxamide formyltransferase / IMP cyclohydrolase: H744_2c0129.
  Folate => Tetrahydrofolate. Tetrahydrofolate + 2 NAD+ <=> Folate + 2 NADH + 2 H+ (R00937, EC 1.5.1.3). Catalysed by dihydrofolate reductase: H744_2c3377.
  Folate => Tetrahydrofolate. Tetrahydrofolate + 2 NADP+ <=> Folate + 2 NADPH + 2 H+ (R00940, EC 1.5.1.3). Catalysed by dihydrofolate reductase: H744_2c3377.
  Folate <=> Dihydrofolate. Dihydrofolate + NAD+ <=> Folate + NADH + H+ (R02235, EC 1.5.1.3). Catalysed by dihydrofolate reductase: H744_2c3377.
  Folate <=> Dihydrofolate. Dihydrofolate + NADP+ <=> Folate + NADPH + H+ (R02236, EC 1.5.1.3). Catalysed by dihydrofolate reductase: H744_2c3377.

[Other genes on the map]
  H744_1c0722: glycine dehydrogenase [K00281; EC 1.4.4.2]
  H744_1c0631: Dihydrolipoamide dehydrogenase [K00382; EC 1.8.1.4]
  H744_2c0529: dihydrolipoamide dehydrogenase [K00382; EC 1.8.1.4]
  H744_2c0722: dihydrolipoamide dehydrogenase [K00382; EC 1.8.1.4]
  H744_1c0723: glycine cleavage system protein H [K02437]
  H744_2c0800: glycine cleavage system protein H [K02437]

The pathway described above: One carbon pool by folate - Photobacterium gaetbulicola
KEGG pathway pgb00670
Class: Metabolism > Metabolism of cofactors and vitamins

[Modules complete in this genome]
  Tetrahydrofolate biosynthesis, GTP => THF (M00126)
  C1-unit interconversion, prokaryotes (M00140)
  Glycine cleavage system (M00621)
